Glutathione metabolism in Verticillium longisporum

Class: Sulfur metabolism. Proteins placed by automatic annotation (unreviewed entries).

Member: gamma-glutamyltransferase (EC 2.3.2.2); glutathione gamma-glutamate hydrolase (EC 3.4.19.13). Genes: BN1708_000306 (A0A0G4KCN0), BN1708_011635 (A0A0G4KXR3)
  an N-terminal (5-L-glutamyl)-[peptide] + an alpha-amino acid = 5-L-glutamyl amino acid + an N-terminal L-alpha-aminoacyl-[peptide] [RHEA:23904]
  glutathione + H2O = L-cysteinylglycine + L-glutamate [RHEA:28807]
  an S-substituted glutathione + H2O = an S-substituted L-cysteinylglycine + L-glutamate [RHEA:59468]
Member: gamma-glutamyltransferase (EC 2.3.2.2); glutathione gamma-glutamate hydrolase (EC 3.4.19.13). Genes: BN1708_009460 (A0A0G4KIS2), BN1708_008344 (A0A0G4N2R1)
  an N-terminal (5-L-glutamyl)-[peptide] + an alpha-amino acid = 5-L-glutamyl amino acid + an N-terminal L-alpha-aminoacyl-[peptide] [RHEA:23904]
  an S-substituted glutathione + H2O = an S-substituted L-cysteinylglycine + L-glutamate [RHEA:59468]
  glutathione + H2O = L-cysteinylglycine + L-glutamate [RHEA:28807]
